MapMan bin: Protein biosynthesis > organelle machinery > translation termination
Species: Glycine max
Database: MapMan bin assignment (MapMan store resource 533)
Identifier: 17.6.5
Parent bin: Protein biosynthesis > organelle machinery
Child terms with annotated genes: Protein biosynthesis > organelle machinery > translation termination > peptide chain release factor (PrfA) (4); Protein biosynthesis > organelle machinery > translation termination > peptide chain release factor (PrfB) (5); Protein biosynthesis > organelle machinery > translation termination > ribosome recycling factor (RRF) (4)

Protein biosynthesis > organelle machinery > translation termination > peptide chain release factor (PrfA) (4):
glyma.19g220700 LOC100777225 LOC100800412 LOC100805037

Protein biosynthesis > organelle machinery > translation termination > peptide chain release factor (PrfB) (5):
- LOC100775574 (peptide chain release factor PrfB1, chloroplastic)
- LOC100779313 (peptide chain release factor PrfB3, chloroplastic)
- LOC100784358 (peptide chain release factor PrfB3, chloroplastic)
- LOC100790007 (peptide chain release factor PrfB3, chloroplastic)
- LOC100797427 (peptide chain release factor PrfB2, chloroplastic)

Protein biosynthesis > organelle machinery > translation termination > ribosome recycling factor (RRF) (4):
- glyma.10g026900
- LOC100794560 (ribosome-recycling factor, chloroplastic-like)
- LOC100783400 (ribosome-recycling factor)
- LOC100814905 (putative ribosome-recycling factor)
